Pathway: Propanoate metabolism - Caulifigura coniformis
KEGG pathway ccos00640
Organism: Caulifigura coniformis (Prokaryotes > Bacteria > Planctomycetota > Caulifigura)
Derived from the reference map by orthology, which does not show that the pathway is active here.
Only part of this genome's gene assignments is listed here.
Class: Metabolism > Carbohydrate metabolism

[Reactions]
* (Z)-But-2-ene-1,2,3-tricarboxylate <=> (2S,3R)-3-Hydroxybutane-1,2,3-tricarboxylate. (2S,3R)-3-Hydroxybutane-1,2,3-tricarboxylate <=> (Z)-But-2-ene-1,2,3-tricarboxylate + H2O (R04425, EC 4.2.1.99). Catalysed by aconitate hydratase A / 2-methylisocitrate dehydratase: acn (Pan44_34200).
* Propanoyl-CoA <=> Propionyladenylate. Propionyladenylate + CoA <=> AMP + Propanoyl-CoA (R00926, EC 6.2.1.1). Catalysed by acetyl-CoA synthetase: acsA (Pan44_49020).
* Propionyladenylate <=> Propanoate. ATP + Propanoate <=> Diphosphate + Propionyladenylate (R01354, EC 6.2.1.1). Catalysed by acetyl-CoA synthetase: acsA.
* Propanoyl phosphate <=> Propanoyl-CoA. Propanoyl-CoA + Orthophosphate <=> Propanoyl phosphate + CoA (R00921, EC 2.3.1.8). Catalysed by putative phosphotransacetylase: pduL (Pan44_35940).
* Enzyme N6-(dihydrolipoyl)lysine => Enzyme N6-(lipoyl)lysine. Enzyme N6-(dihydrolipoyl)lysine + NAD+ <=> Enzyme N6-(lipoyl)lysine + NADH + H+ (R07618, EC 1.8.1.4). Catalysed by dihydrolipoyl dehydrogenase: lpdA (Pan44_08340), lpd3 (Pan44_32400).
* Propanoate <=> Propanoyl phosphate. ATP + Propanoate <=> ADP + Propanoyl phosphate (R01353, EC 2.7.2.1). Catalysed by acetate kinase: ackA_1 (Pan44_05050), ackA_2 (Pan44_51200).
* Propenoyl-CoA => Propanoyl-CoA. Propanoyl-CoA + NADP+ <=> Propenoyl-CoA + NADPH + H+ (R00919, EC 1.3.1.-). Catalysed by acrylyl-CoA reductase (NADPH): acuI (Pan44_54460).
* Acetyl-CoA => Malonyl-CoA. ATP + Acetyl-CoA + HCO3- <=> ADP + Orthophosphate + Malonyl-CoA (R00742, EC 6.4.1.2). Catalysed by acetyl-CoA carboxylase, biotin carboxylase subunit: accC (Pan44_12760); acetyl-CoA carboxylase carboxyl transferase subunit alpha: accA (Pan44_33320); acetyl-CoA carboxylase carboxyl transferase subunit beta: accD (Pan44_00870); acetyl-CoA carboxylase biotin carboxyl carrier protein: accB (Pan44_24750).
* Succinate <=> Succinyl-CoA. ATP + Succinate + CoA <=> ADP + Orthophosphate + Succinyl-CoA (R00405, EC 6.2.1.5). Catalysed by succinyl-CoA synthetase alpha subunit: sucD_1 (Pan44_03920); succinyl-CoA synthetase beta subunit: sucC (Pan44_15160).
* 2-Hydroxybutanoic acid <=> 2-Oxobutanoate. 2-Hydroxybutanoic acid + NAD+ <=> 2-Oxobutanoate + NADH + H+ (R01000, EC 1.1.1.27). Catalysed by L-lactate dehydrogenase: ldh_2 (Pan44_27210), ldh_3 (Pan44_52990).
